Tricarboxylic acid cycle in Acidihalobacter aeolianus

Class: Carbohydrate metabolism. Proteins placed by automatic annotation (unreviewed entries).

Sub-pathway: isocitrate from oxaloacetate
Step 1 of 2: citrate synthase (unknown stereospecificity) (EC 2.3.3.16); citrate (Si)-synthase (EC 2.3.3.1). Genes: BJI67_06155 (A0A1D8K706)
  oxaloacetate + acetyl-CoA + H2O = citrate + CoA + H(+) [RHEA:16845]
Step 2 of 2: aconitate hydratase (EC 4.2.1.3). Genes: BJI67_07620 (A0A1D8K7K3)
  citrate = D-threo-isocitrate [RHEA:10336]

Sub-pathway: succinate from succinyl-CoA (ligase route)
Step 1 of 1: succinate--CoA ligase (ADP-forming) (EC 6.2.1.5); succinate--CoA ligase (GDP-forming) (EC 6.2.1.4). Genes: sucD (BJI67_13185, A0A1D8KA84), sucC (BJI67_13190, A0A1D8KAA6)
  succinate + ATP + CoA = succinyl-CoA + ADP + phosphate [RHEA:17661]
  GTP + succinate + CoA = succinyl-CoA + GDP + phosphate [RHEA:22120]

Sub-pathway: fumarate from succinate (eukaryal route)
Step 1 of 1: succinate dehydrogenase (EC 1.3.5.1). Genes: BJI67_07515 (A0A1D8K7I9)
  a quinone + succinate = fumarate + a quinol [RHEA:40523]

Sub-pathway: (S)-malate from fumarate
Step 1 of 1: fumarate hydratase (EC 4.2.1.2). Genes: aspA (BJI67_07595, A0A1D8K7N5)
  (S)-malate = fumarate + H2O [RHEA:12460]

Not placed at a step:
Other members. Genes: BJI67_07510 (A0A1D8K7L0)
